One subsystem of EMBL GEMs Salipiger mucosus DSM 16094, a genome-scale metabolic model of Salipiger mucosus DSM 16094: 4 reactions and 6 genes.
The model file names no subsystems; reactions are grouped by the subsystem or pathway that their identifiers have in BiGG, VMH, KEGG or MetaCyc, so a group may be only a fragment of its pathway.

- ATP + L-Glutamate + Ammonium -> ADP + L-Glutamine + H+ + Phosphate in the cytosol. Glutamine synthetase (EC 6.3.1.2), encoded by WP_020042276.1 or WP_020042400.1.
- 2-Oxoglutarate + L-Glutamine + H+ + NADPH -> 2 L-Glutamate + NADP+ in the cytosol. Glutamate synthase (NADPH) (EC 1.4.1.13), encoded by WP_020040736.1 and WP_020040739.1.
- L-Glutamate + H2O + NAD+ -> 2-Oxoglutarate + H+ + NADH + Ammonium in the cytosol. Glutamate dehydrogenase  NAD (EC 1.4.1.4), encoded by WP_020038373.1 or WP_020043059.1.
- L-Glutamate + H2O + NADP+ <-> 2-Oxoglutarate + H+ + NADPH + Ammonium in the cytosol. Glutamate dehydrogenase (NADP) (EC 1.4.1.4), encoded by WP_020043059.1.

Genes: WP_020042276.1, WP_020042400.1, WP_020038373.1, WP_020043059.1, WP_020040736.1, WP_020040739.1

Subsystem: Glutamate metabolism